Quinolate metabolism in Sylvia borin

Class: Secondary metabolite metabolism. Proteins placed by automatic annotation (unreviewed entries).

Member: aminocarboxymuconate-semialdehyde decarboxylase (EC 4.1.1.45). Genes: Acmsd (SYLBOR_R02012, A0A7L1EYM0)
  (2Z,4Z)-2-amino-3-carboxymuconate 6-semialdehyde + H(+) = 2-aminomuconate 6-semialdehyde + CO2 [RHEA:16557]
